# Nucleotide excision repair - Adlercreutzia hattorii
KEGG pathway ahat03420
Organism: Adlercreutzia hattorii (Prokaryotes > Bacteria > Actinomycetota > Adlercreutzia)
Genes are placed on KEGG's reference pathway by orthology. The organism may not use every step.
Class: Genetic Information Processing > Replication and repair

Nucleotide excision repair (NER) is a mechanism to recognize and repair bulky DNA damage caused by compounds, environmental carcinogens, and exposure to UV-light. In humans hereditary defects in the NER pathway are linked to at least three diseases: xeroderma pigmentosum (XP), Cockayne syndrome (CS), and trichothiodystrophy (TTD). The repair of damaged DNA involves at least 30 polypeptides within two different sub-pathways of NER known as transcription-coupled repair (TCR-NER) and global genome repair (GGR-NER). TCR refers to the expedited repair of lesions located in the actively transcribed strand of genes by RNA polymerase II (RNAP II). In GGR-NER the first step of damage recognition involves XPC-hHR23B complex together with XPE complex (in prokaryotes, uvrAB complex). The following steps of GGR-NER and TCR-NER are similar.

Genes
  mfd (ADCFC_11450): hypothetical protein [K03723; EC 5.6.2.4]
  ADCFC_14240: hypothetical protein [K03701]
  menB (ADCFC_23230): 1,4-dihydroxy-2-naphthoyl-CoA synthase [K03701]
  ADCFC_17470: dehydrogenase [K03702]
  uvrC (ADCFC_13730): voltage-gated chloride channel protein [K03703]
  ADCFC_06740: hypothetical protein [K03657; EC 5.6.2.4]
  ADCFC_08380: hypothetical protein [K03657; EC 5.6.2.4]
  ADCFC_19170: hypothetical protein [K03657; EC 5.6.2.4]
  ADCFC_22000: hypothetical protein [K03657; EC 5.6.2.4]
  thrS (ADCFC_10680): threonine--tRNA ligase [K02335; EC 2.7.7.7]
  ADCFC_17340: AsnC family transcriptional regulator [K01972; EC 6.5.1.2]
